MapMan bin: RNA biosynthesis > organelle machinery > RNA polymerase activities > plastid-encoded RNA polymerase (PEP) complex > regulatory co-factor components > component TAC15
Species: Helianthus annuus
Database: MapMan bin assignment (PLAZA 5.0)
Identifier: 15.6.1.2.3.5
Parent bin: RNA biosynthesis > organelle machinery > RNA polymerase activities > plastid-encoded RNA polymerase (PEP) complex > regulatory co-factor components

Genes assigned to this bin (1):
- HanXRQChr07g0206571
